Organism: Elaeis guineensis
Source: MapMan bin assignment (PLAZA 5.0)

Genes assigned to this bin (4):
p5.00_sc00018_p0091, p5.00_sc00149_p0021, p5.00_sc00035_p0098, p5.00_sc00036_p0013

MapMan bin: RNA processing > pre-mRNA splicing > spliceosome-associated non-snRNP factor activities > splicing factor (PTB)
Identifier: 16.2.6.7
Parent bin: RNA processing > pre-mRNA splicing > spliceosome-associated non-snRNP factor activities
